UMP biosynthesis via de novo pathway in Plasticicumulans acidivorans

Class: Pyrimidine metabolism. Proteins placed by automatic annotation (unreviewed entries).

Sub-pathway: (S)-dihydroorotate from bicarbonate
Step 1 of 3: carbamoyl-phosphate synthase (glutamine-hydrolyzing) (EC 6.3.5.5); glutaminase (EC 3.5.1.2). Genes: carA (C7443_10725, A0A317MSU5)
  hydrogencarbonate + L-glutamine + 2 ATP + H2O = carbamoyl phosphate + L-glutamate + 2 ADP + phosphate + 2 H(+) [RHEA:18633]
  L-glutamine + H2O = L-glutamate + NH4(+) [RHEA:15889]
Step 1 of 3: carbamoyl-phosphate synthase (glutamine-hydrolyzing) (EC 6.3.5.5); carbamoyl-phosphate synthase (ammonia) (EC 6.3.4.16). Genes: carB (C7443_10726, A0A317MSX1)
  hydrogencarbonate + L-glutamine + 2 ATP + H2O = carbamoyl phosphate + L-glutamate + 2 ADP + phosphate + 2 H(+) [RHEA:18633]
  hydrogencarbonate + NH4(+) + 2 ATP = carbamoyl phosphate + 2 ADP + phosphate + 2 H(+) [RHEA:18029]
Step 2 of 3: aspartate carbamoyltransferase (EC 2.1.3.2). Genes: pyrB (C7443_104109, A0A317MWG2)
  carbamoyl phosphate + L-aspartate = N-carbamoyl-L-aspartate + phosphate + H(+) [RHEA:20013]
Step 3 of 3: dihydroorotase (EC 3.5.2.3). Genes: pyrC (C7443_107222, A0A317MT98)
  (S)-dihydroorotate + H2O = N-carbamoyl-L-aspartate + H(+) [RHEA:24296]

Sub-pathway: orotate from (S)-dihydroorotate (quinone route)
Step 1 of 1: dihydroorotate dehydrogenase (quinone) (EC 1.3.5.2). Genes: pyrD (C7443_113106, A0A317MQX2)
  (S)-dihydroorotate + a quinone = orotate + a quinol [RHEA:30187]

Sub-pathway: UMP from orotate
Step 1 of 2: orotate phosphoribosyltransferase (EC 2.4.2.10). Genes: pyrE (C7443_102151, A0A317MYR6)
  orotidine 5'-phosphate + diphosphate = orotate + 5-phospho-alpha-D-ribose 1-diphosphate [RHEA:10380]
Step 2 of 2: orotidine-5'-phosphate decarboxylase (EC 4.1.1.23). Genes: pyrF (C7443_11040, A0A317MRJ7)
  orotidine 5'-phosphate + H(+) = UMP + CO2 [RHEA:11596]

Not placed at a step:
Other members. Genes: C7443_10160 (A0A317MZH6)
